A KEGG organism pathway
Organism: Rubrobacter marinus (Prokaryotes > Bacteria > Actinomycetota > Rubrobacter)
The steps and any description are KEGG's general ones. This genome's genes are matched to them by orthology.

Reactions
D-Glucose 6-phosphate <=> 1D-myo-Inositol 3-phosphate (R07324, EC 5.5.1.4). Catalysed by myo-inositol-1-phosphate synthase: GBA65_16855, GBA65_19550.
1D-myo-Inositol 3-phosphate => myo-Inositol. 1D-myo-Inositol 3-phosphate + H2O <=> myo-Inositol + Orthophosphate (R01187, EC 3.1.3.25). Catalysed by myo-inositol-1(or 4)-monophosphatase: GBA65_04880, GBA65_08415.
D-Glucose => D-Glucose 6-phosphate. ATP + D-Glucose <=> ADP + D-Glucose 6-phosphate (R00299, EC 2.7.1.2). Catalysed by glucokinase: GBA65_01670, GBA65_13820.

The pathway described above: Streptomycin biosynthesis - Rubrobacter marinus
KEGG pathway rmar00521
Class: Metabolism > Biosynthesis of other secondary metabolites
